A KEGG organism pathway
Organism: Pelagovum pacificum (Prokaryotes > Bacteria > Alphaproteobacteria > Pelagovum)
The steps and any description are KEGG's general ones. This genome's genes are matched to them by orthology.

[Reaction sequence 1]
1. Propanoyl-CoA => (S)-Methylmalonyl-CoA. ATP + Propanoyl-CoA + HCO3- <=> ADP + Orthophosphate + (S)-Methylmalonyl-CoA (R01859, EC 6.4.1.3). Catalysed by propionyl-CoA carboxylase alpha subunit: I8N54_10810; propionyl-CoA carboxylase beta subunit: I8N54_10835.
2. (S)-Methylmalonyl-CoA <=> (R)-Methylmalonyl-CoA. (R)-Methylmalonyl-CoA <=> (S)-Methylmalonyl-CoA (R02765, EC 5.1.99.1). Catalysed by methylmalonyl-CoA/ethylmalonyl-CoA epimerase: mce (I8N54_01335).
3. (R)-Methylmalonyl-CoA <=> Succinyl-CoA (R00833, EC 5.4.99.2). Catalysed by methylmalonyl-CoA mutase: scpA (I8N54_10795).

[Further reactions]
L-Leucine <=> 4-Methyl-2-oxopentanoate. L-Leucine + 2-Oxoglutarate <=> 4-Methyl-2-oxopentanoate + L-Glutamate (R01090, EC 2.6.1.42). Catalysed by branched-chain amino acid aminotransferase: I8N54_00105, I8N54_03880, I8N54_16720.
Enzyme N6-(dihydrolipoyl)lysine => Enzyme N6-(lipoyl)lysine. Enzyme N6-(dihydrolipoyl)lysine + NAD+ <=> Enzyme N6-(lipoyl)lysine + NADH + H+ (R07618, EC 1.8.1.4). Catalysed by dihydrolipoyl dehydrogenase: lpdA (I8N54_11185), lpdA (I8N54_16965).
2-Methylbut-2-enoyl-CoA => (2S,3S)-3-Hydroxy-2-methylbutanoyl-CoA. (2S,3S)-3-Hydroxy-2-methylbutanoyl-CoA <=> 2-Methylbut-2-enoyl-CoA + H2O (R04204, EC 4.2.1.17). Catalysed by 3-hydroxyacyl-CoA dehydrogenase / enoyl-CoA hydratase / 3-hydroxybutyryl-CoA epimerase: I8N54_01775, I8N54_06900.
(2S,3S)-3-Hydroxy-2-methylbutanoyl-CoA <=> 2-Methylacetoacetyl-CoA. (2S,3S)-3-Hydroxy-2-methylbutanoyl-CoA + NAD+ <=> 2-Methylacetoacetyl-CoA + NADH + H+ (R04203, EC 1.1.1.35). Catalysed by 3-hydroxyacyl-CoA dehydrogenase / enoyl-CoA hydratase / 3-hydroxybutyryl-CoA epimerase: I8N54_01775, I8N54_06900.
Acetyl-CoA <=> Acetoacetyl-CoA. 2 Acetyl-CoA <=> CoA + Acetoacetyl-CoA (R00238, EC 2.3.1.9). Catalysed by acetyl-CoA C-acetyltransferase: I8N54_01790, I8N54_06895, I8N54_17480, I8N54_19565.
2-Methylprop-2-enoyl-CoA => (S)-3-Hydroxyisobutyryl-CoA. 2-Methylprop-2-enoyl-CoA + H2O <=> (S)-3-Hydroxyisobutyryl-CoA (R04224, EC 4.2.1.17). Catalysed by 3-hydroxyacyl-CoA dehydrogenase / enoyl-CoA hydratase / 3-hydroxybutyryl-CoA epimerase: I8N54_01775, I8N54_06900.
(S)-Methylmalonate semialdehyde => Methylmalonate. (S)-Methylmalonate semialdehyde + NAD+ + H2O <=> Methylmalonate + NADH + H+ (R03869, EC 1.2.1.3). Catalysed by aldehyde dehydrogenase (NAD+): I8N54_15535.
Methylmalonate => (R)-Methylmalonyl-CoA. Methylmalonate + CoA + ATP <=> (R)-Methylmalonyl-CoA + AMP + Diphosphate (R03383, EC 6.2.1.-). Catalysed by malonyl-CoA/methylmalonyl-CoA synthetase: I8N54_18420.
3-Methylcrotonyl-CoA <=> 3-Hydroxyisovaleryl-CoA. 3-Hydroxyisovaleryl-CoA <=> 3-Methylcrotonyl-CoA + H2O (R04137, EC 4.2.1.17). Catalysed by 3-hydroxyacyl-CoA dehydrogenase / enoyl-CoA hydratase / 3-hydroxybutyryl-CoA epimerase: I8N54_01775, I8N54_06900.
Acetoacetate <=> Acetoacetyl-CoA. Succinyl-CoA + Acetoacetate <=> Succinate + Acetoacetyl-CoA (R00410, EC 2.8.3.5). Catalysed by 3-oxoacid CoA-transferase subunit A: I8N54_05970; 3-oxoacid CoA-transferase subunit B: I8N54_05965.
L-Valine <=> 3-Methyl-2-oxobutanoic acid. L-Valine + 2-Oxoglutarate <=> 3-Methyl-2-oxobutanoic acid + L-Glutamate (R01214, EC 2.6.1.42). Catalysed by branched-chain amino acid aminotransferase: I8N54_00105, I8N54_03880, I8N54_16720.
2-Methyl-3-oxopropanoate => Propanoyl-CoA. 2-Methyl-3-oxopropanoate + CoA + NAD+ <=> Propanoyl-CoA + CO2 + NADH + H+ (R00922, EC 1.2.1.27). Catalysed by malonate-semialdehyde dehydrogenase (acetylating) / methylmalonate-semialdehyde dehydrogenase: I8N54_07970.
L-Isoleucine <=> (S)-3-Methyl-2-oxopentanoic acid. L-Isoleucine + 2-Oxoglutarate <=> (S)-3-Methyl-2-oxopentanoic acid + L-Glutamate (R02199, EC 2.6.1.42). Catalysed by branched-chain amino acid aminotransferase: I8N54_00105, I8N54_03880, I8N54_16720.
L-3-Aminoisobutanoate <=> (S)-Methylmalonate semialdehyde. L-Alanine + (S)-Methylmalonate semialdehyde <=> Pyruvate + L-3-Aminoisobutanoate (R04187, EC 2.6.1.18). Catalysed by beta-alanine--pyruvate transaminase: I8N54_16545.

This pathway is Valine, leucine and isoleucine degradation - Pelagovum pacificum.
KEGG pathway ppaf00280
Class: Metabolism > Amino acid metabolism

[Modules complete in this genome]
Propanoyl-CoA metabolism, propanoyl-CoA => succinyl-CoA (M00741)
